Organism: Oxynema aestuarii AP17. Proteins placed by automatic annotation (unreviewed entries).

Sub-pathway: CoA from (R)-pantothenate
Step 1 of 5: pantothenate kinase (EC 2.7.1.33). Genes: coaX (HCG48_02400, A0A6H1TTV1)
  (R)-pantothenate + ATP = (R)-4'-phosphopantothenate + ADP + H(+) [RHEA:16373]
Step 3 of 5: phosphopantothenoylcysteine decarboxylase (EC 4.1.1.36); phosphopantothenate--cysteine ligase (CTP) (EC 6.3.2.5). Genes: coaBC (HCG48_08295, A0A6H1TWR0)
  N-[(R)-4-phosphopantothenoyl]-L-cysteine + H(+) = (R)-4'-phosphopantetheine + CO2 [RHEA:16793]
  (R)-4'-phosphopantothenate + L-cysteine + CTP = N-[(R)-4-phosphopantothenoyl]-L-cysteine + CMP + diphosphate + H(+) [RHEA:19397]
Step 4 of 5: pantetheine-phosphate adenylyltransferase (EC 2.7.7.3). Genes: coaD (HCG48_10455, A0A6H1TX11)
  (R)-4'-phosphopantetheine + ATP + H(+) = 3'-dephospho-CoA + diphosphate [RHEA:19801]
Step 5 of 5: dephospho-CoA kinase (EC 2.7.1.24). Genes: coaE (HCG48_01795, A0A6H1TS99)
  3'-dephospho-CoA + ATP = ADP + CoA + H(+) [RHEA:18245]

Pathway: coenzyme A biosynthesis (cofactor biosynthesis) in Oxynema aestuarii AP17.
